CELSR2
Organism: Callithrix jacchus

Receptors in cell-cell communication lists:
1. CELSR2: listed by ConnectomeDB2025; inferred from the human pair; PMID 17618280